D-ribose degradation in Dyella japonica A8

Class: Carbohydrate metabolism. Proteins placed by automatic annotation (unreviewed entries).

Sub-pathway: D-ribose 5-phosphate from beta-D-ribopyranose
Step 2 of 2: ribokinase (EC 2.7.1.15). Genes: rbsK (HY57_03440, A0A075JXR3)
  D-ribose + ATP = D-ribose 5-phosphate + ADP + H(+) [RHEA:13697]
